AGORA2 Campylobacter concisus UNSWCD: Sulfur metabolism
Organism: Campylobacter concisus UNSWCD
5 reactions and 11 genes.

1. S-Alkyl-L-cysteine S-oxide alkyl-sulfenate-lyase
   S-Alkyl-L-cysteine S-oxide <-> 2-aminoacrylic acid + Alkyl sulfenate  (cytosol)
   Genes: UNSWCD_RS06395 or WP_002941558.1 or WP_002941622.1

2. thiol-containing-reductant:hydroperoxide oxidoreductase
   2 Aryl thiol + Hydroperoxide <-> Water + alcohol + Oxidized thiol-containing reductant (R-S-S-R)  (cytosol)
   Genes: WP_002939956.1

3. 3-Phosphoadenylylsulfate:triglucosyl-1-O-alkyl-2-O-acylglycerol 6-sulfotransferase
   alpha-D-Glucosyl-1,6-alpha-D-glucosyl-1,6-alpha-D-glucosyl-1,3-1-O- alkyl-2-O-acylglycerol + Phosphoadenosine phosphosulfate <-> 6-Sulfo-alpha-D-glucosyl-1,6-alpha-D-glucosyl-1,6-alpha-D-glucosyl- 1,3-1-O-alkyl-2-O-acylglycerol + proton + adenosine 3,5-bismonophosphate(4-)  (cytosol)
   Genes: WP_002941314.1

4. Thioredoxin reductase (EC 1.8.1.9)
   proton + Nicotinamide adenine dinucleotide phosphate - reduced + Oxidized thioredoxin <-> Nicotinamide adenine dinucleotide phosphate + Reduced thioredoxin  (cytosol)
   Genes: UNSWCD_RS07735 or WP_004317976.1 or UNSWCD_RS07440

5. Thiosulfate thiol sulfurtransferase
   2 Reduced glutathione + thiosulfate(2-) <-> Oxidized glutathione + Hydrogen sulfide + Sulfite  (cytosol)
   Genes: UNSWCD_RS05540 or UNSWCD_RS07850 or UNSWCD_RS02910

Genes: UNSWCD_RS06395, WP_002941558.1, WP_002941622.1, WP_002939956.1, WP_002941314.1, UNSWCD_RS07735, WP_004317976.1, UNSWCD_RS07440, UNSWCD_RS05540, UNSWCD_RS07850, UNSWCD_RS02910